# Protein translocation > chloroplast > outer envelope TOC translocation system > regulatory factor (Toc12)

Organism: Trochodendron aralioides
Source: MapMan bin assignment (PLAZA 5.0)

Genes assigned to this bin (3):
- TAR383G0585
- TAR636G1057
- TAR625G0694

Identifier: 23.1.2.5
Parent bin: Protein translocation > chloroplast > outer envelope TOC translocation system
